# Phenylalanine metabolism - Hoylesella saccharolytica JCM 17484
KEGG pathway hsac00360
Organism: Hoylesella saccharolytica JCM 17484 (Prokaryotes > Bacteria > Bacteroidota > Bacteroidales)
The steps and any description are KEGG's general ones. This genome's genes are matched to them by orthology.
Only part of this genome's gene assignments is listed here.
Class: Metabolism > Amino acid metabolism

Reactions:
  Phenylpyruvate <=> L-Phenylalanine. L-Phenylalanine + 2-Oxoglutarate <=> Phenylpyruvate + L-Glutamate (R00694, EC 2.6.1.9). Catalysed by histidinol-phosphate aminotransferase: hisC (JCM17484A_12390).
